Target: Ap1g1
Organism: Mus musculus (translated from human by orthology)
Evidence: text mining, prediction, high-throughput screens or automatic expansion of pathway diagrams; not curated as such by hand
Identifier: Q8CBB7

Text-mined or predicted regulation:
Transcription factors without a cited paper, each regulates transcription of Ap1g1: Cebpa, Ctcf, Egr1, Ets1, Foxa1, Gata2, Hnf4a, Mitf, Stat1 [PAZAR, DoRothEA confidence D]; Maff, Mafk [ENCODE-proximal]; Sox9 [ReMap, DoRothEA confidence D]